# Lysine degradation - Thermochromatium tepidum
KEGG pathway ttp00310
Organism: Thermochromatium tepidum (Prokaryotes > Bacteria > other Gammaproteobacteria > Thermochromatium)
Genes are placed on KEGG's reference pathway by orthology. The organism may not use every step.
Class: Metabolism > Amino acid metabolism

Reactions
- Acetoacetyl-CoA => Acetyl-CoA. 2 Acetyl-CoA <=> CoA + Acetoacetyl-CoA (R00238, EC 2.3.1.9). Catalysed by acetyl-CoA C-acetyltransferase: E6P07_09800.
- [Dihydrolipoyllysine-residue succinyltransferase] S-glutaryldihydrolipoyllysine => Glutaryl-CoA. Glutaryl-CoA + Enzyme N6-(dihydrolipoyl)lysine <=> CoA + [Dihydrolipoyllysine-residue succinyltransferase] S-glutaryldihydrolipoyllysine (R02571, EC 2.3.1.61). Catalysed by 2-oxoglutarate dehydrogenase E2 component (dihydrolipoamide succinyltransferase): odhB (E6P07_01230).
- Enzyme N6-(dihydrolipoyl)lysine => Enzyme N6-(lipoyl)lysine. Enzyme N6-(dihydrolipoyl)lysine + NAD+ <=> Enzyme N6-(lipoyl)lysine + NADH + H+ (R07618, EC 1.8.1.4). Catalysed by dihydrolipoyl dehydrogenase: lpdA (E6P07_02155).

Compounds on the reference map, across all species
Acetyl-CoA; 2-Oxoglutarate; Glycine; Succinate; L-Lysine; Thiamin diphosphate; Butanoyl-CoA; Acetoacetate; 2-Oxoadipate; Acetoacetyl-CoA; L-Pipecolate; 5-Aminopentanoate; N6-(L-1,3-Dicarboxypropyl)-L-lysine; (S)-2,3,4,5-Tetrahydropyridine-2-carboxylate; Carnitine; Glutarate; Glutaryl-CoA; D-Lysine; Crotonoyl-CoA; L-2-Aminoadipate; 5-Aminopentanamide; (R)-2-Hydroxyglutarate; (3S)-3,6-Diaminohexanoate; (S)-3-Hydroxybutanoyl-CoA; 4-Trimethylammoniobutanal; 4-Trimethylammoniobutanoate; (3S,5S)-3,5-Diaminohexanoate; Procollagen 5-hydroxy-L-lysine; (3S)-3-Hydroxy-N6,N6,N6-trimethyl-L-lysine; Cadaverine; Protein lysine; N6-Acetyl-L-lysine; 5-Acetamidopentanoate; (S)-2-Hydroxyglutarate; 6-Amino-2-oxohexanoate; 5-Oxopentanoate; 5-Phosphooxy-L-lysine; (S)-5-Amino-3-oxohexanoic acid; N6,N6,N6-Trimethyl-L-lysine; D-Lysopine; L-2-Aminoadipate 6-semialdehyde; Delta1-Piperideine-2-carboxylate; 5-(D-Galactosyloxy)-L-lysine-procollagen; (2R,5S)-2,5-Diaminohexanoate; L-3-Aminobutyryl-CoA; Protein N6-methyl-L-lysine; Protein N6,N6-dimethyl-L-lysine; Protein N6,N6,N6-trimethyl-L-lysine; 6-Acetamido-2-oxohexanoate; 2-Amino-5-oxohexanoate; [Dihydrolipoyllysine-residue succinyltransferase] S-glutaryldihydrolipoyllysine; 5-Aminopentanal; Enzyme N6-(lipoyl)lysine; Enzyme N6-(dihydrolipoyl)lysine; L-Hydroxylysine; 4-Carboxy-1-hydroxybutyryl-ThPP

Related pathways
- Citrate cycle (TCA cycle); Lysine biosynthesis; Penicillin and cephalosporin biosynthesis; Biotin metabolism
